Lelliottia_amnigena_S34_bc34_testmultiplegenomes (TheMEMOLab/SalmonMicrobialGenomeAtlas_SMGA): Butanoate metabolism
Organism: Lelliottia amnigena
5 reactions and 16 genes.

1. (S)-3-Hydroxybutanoyl-coa[c] 3-epimerase
   (S)-3-hydroxybutanoyl-CoA(4-) ⇌ (R)-3-hydroxybutanoyl-CoA(4-)  (cytosol)
   Genes: Lelliottia_amnigena_S34_bc34__testmultiplegenomes.RAST.CDS.3051 or Lelliottia_amnigena_S34_bc34__testmultiplegenomes.RAST.CDS.4553 or Lelliottia_amnigena_S34_bc34__testmultiplegenomes.RAST.CDS.4554 or Lelliottia_amnigena_S34_bc34__testmultiplegenomes.RAST.CDS.4552 or Lelliottia_amnigena_S34_bc34__testmultiplegenomes.RAST.CDS.3049 or Lelliottia_amnigena_S34_bc34__testmultiplegenomes.RAST.CDS.3050

2. acetolactate decarboxylase, EC 4.1.1.5
   (S)-2-Acetolactate + proton → (R)-Acetoin + Carbon dioxide  (cytosol)
   Genes: Lelliottia_amnigena_S34_bc34__testmultiplegenomes.RAST.CDS.1661

3. R R butanediol dehydrogenase, EC 1.1.1.4
   R R 2 3 Butanediol + Nicotinamide adenine dinucleotide ⇌ (R)-Acetoin + proton + Nicotinamide adenine dinucleotide - reduced  (cytosol)
   Genes: Lelliottia_amnigena_S34_bc34__testmultiplegenomes.RAST.CDS.1658 or Lelliottia_amnigena_S34_bc34__testmultiplegenomes.RAST.CDS.1659

4. succinate-semialdehyde dehydrogenase (NAD), reversible
   Water + Nicotinamide adenine dinucleotide + Succinic semialdehyde ⇌ 2 proton + Nicotinamide adenine dinucleotide - reduced + Succinate  (cytosol)
   Genes: Lelliottia_amnigena_S34_bc34__testmultiplegenomes.RAST.CDS.5504 or Lelliottia_amnigena_S34_bc34__testmultiplegenomes.RAST.CDS.1574

5. succinate-semialdehyde dehydrogenase (NADP), reversible
   Water + Nicotinamide adenine dinucleotide phosphate + Succinic semialdehyde ⇌ 2 proton + Nicotinamide adenine dinucleotide phosphate - reduced + Succinate  (cytosol)
   Genes: Lelliottia_amnigena_S34_bc34__testmultiplegenomes.RAST.CDS.4170 or Lelliottia_amnigena_S34_bc34__testmultiplegenomes.RAST.CDS.4166 or Lelliottia_amnigena_S34_bc34__testmultiplegenomes.RAST.CDS.4171 or Lelliottia_amnigena_S34_bc34__testmultiplegenomes.RAST.CDS.4167 or Lelliottia_amnigena_S34_bc34__testmultiplegenomes.RAST.CDS.4168